Organism: Secale cereale
Source: MapMan bin assignment (PLAZA 5.0)

MinD-interacting factor (1):
GWHGASIY010962

Assembly factor (1):
GWHGASIY025126

Assembly factor (1):
GWHGASIY027894

Assembly regulator (1):
GWHGASIY029717

Assembly regulator (1):
GWHGASIY010407

MapMan bin: Cell cycle organisation > organelle division > plastid division > FtsZ ring placement
Identifier: 13.6.1.2
Parent bin: Cell cycle organisation > organelle division > plastid division
Child terms with annotated genes: Cell cycle organisation > organelle division > plastid division > FtsZ ring placement > MinD-interacting factor (MCD1) (1); Cell cycle organisation > organelle division > plastid division > FtsZ ring placement > assembly factor (MinE) (1); Cell cycle organisation > organelle division > plastid division > FtsZ ring placement > assembly factor (ARC3) (1); Cell cycle organisation > organelle division > plastid division > FtsZ ring placement > assembly regulator (ARC6) (1); Cell cycle organisation > organelle division > plastid division > FtsZ ring placement > assembly regulator (PARC6) (1)
